NAD(+) biosynthesis in Geotalea uraniireducens Rf4

Class: Cofactor biosynthesis. Proteins placed by automatic annotation (unreviewed entries).

Sub-pathway: iminoaspartate from L-aspartate (oxidase route)
Step 1 of 1: L-aspartate oxidase (EC 1.4.3.16). Genes: Gura_2487 (A5G4E7)
  L-aspartate + O2 = iminosuccinate + H2O2 [RHEA:25876]

Sub-pathway: nicotinate D-ribonucleotide from nicotinate
Step 1 of 1: nicotinate phosphoribosyltransferase (EC 6.3.4.21). Genes: Gura_1758 (A5GEU4)
  5-phospho-alpha-D-ribose 1-diphosphate + nicotinate + ATP + H2O = nicotinate beta-D-ribonucleotide + ADP + phosphate + diphosphate [RHEA:36163]

Sub-pathway: nicotinate D-ribonucleotide from quinolinate
Step 1 of 1: nicotinate-nucleotide diphosphorylase (carboxylating) (EC 2.4.2.19). Genes: Gura_2818 (A5G5C3)
  nicotinate beta-D-ribonucleotide + CO2 + diphosphate = quinolinate + 5-phospho-alpha-D-ribose 1-diphosphate + 2 H(+) [RHEA:12733]
